# Acarbose and validamycin biosynthesis - Streptococcus lingualis
KEGG pathway slin00525
Organism: Streptococcus lingualis (Prokaryotes > Bacteria > Bacilli > Streptococcus)
Projected from a reference pathway through KEGG orthologs, so not all of it need apply to this organism.
Only part of this genome's gene assignments is listed here.
Class: Metabolism > Biosynthesis of other secondary metabolites

[Reactions]
* D-Glucose 1-phosphate => dTDP-glucose. dTTP + D-Glucose 1-phosphate <=> Diphosphate + dTDP-glucose (R02328, EC 2.7.7.24). Catalysed by glucose-1-phosphate thymidylyltransferase: rfbA (SM123_04420).
* dTDP-glucose => dTDP-4-oxo-6-deoxy-D-glucose. dTDP-glucose <=> dTDP-4-oxo-6-deoxy-D-glucose + H2O (R06513, EC 4.2.1.46). Catalysed by dTDP-glucose 4,6-dehydratase: rfbB (SM123_04430).
